Organism: Aeropyrum pernix K1, genome GCF_000011125.1 (Crenarchaeota); 7 of 24 orthologous groups of one pathway present.

- CysG, Uroporphyrinogen-III C-methyltransferase (COG0007; EC 2.1.1.107): APE_RS00840 (WP_010865590.1, 249 aa)
  uroporphyrinogen III + 2 S-adenosyl-L-methionine = precorrin-2 + 2 S-adenosyl-L-homocysteine + H(+)
- PduO, Cob(II)alamin adenosyltransferase (COG2096; EC 2.5.1.17): APE_RS00580 (WP_197524306.1, 198 aa)
  (1) 2 cob(II)alamin + reduced [electron-transfer flavoprotein] + 2 ATP = 2 adenosylcob(III)alamin + 2 triphosphate + oxidized [electron-transfer flavoprotein] + 3 H(+). (2) 2 cob(II)yrinate a,c diamide + reduced [electron-transfer flavoprotein] + 2 ATP = 2 adenosylcob(III)yrinate a,c-diamide + 2 triphosphate + oxidized [electron-transfer flavoprotein] + 3 H(+)
- CbiB, Cobalamin biosynthesis protein CobD/CbiB (COG1270; EC 6.3.1.10): APE_RS06825 (WP_010866752.1, 320 aa)
  (1) (R)-1-aminopropan-2-yl phosphate + adenosylcob(III)yrate + ATP = adenosylcob(III)inamide phosphate + ADP + phosphate + H(+). (2) (R)-1-aminopropan-2-ol + adenosylcob(III)yrate + ATP = adenosylcob(III)inamide + ADP + phosphate + H(+)
- CobY, GTP:adenosylcobinamide-phosphate guanylyltransferase (COG2266; EC 2.7.7.62): APE_RS06810 (WP_010866749.1, 183 aa)
  adenosylcob(III)inamide phosphate + GTP + H(+) = adenosylcob(III)inamide-GDP + diphosphate
- CobS, Cobalamin synthase CobS (adenosylcobinamide-GDP ribazoletransferase) (COG0368; EC 2.7.8.26): APE_RS06820 (WP_158298264.1, 256 aa)
  (1) alpha-ribazole + adenosylcob(III)inamide-GDP = adenosylcob(III)alamin + GMP + H(+). (2) alpha-ribazole 5'-phosphate + adenosylcob(III)inamide-GDP = adenosylcob(III)alamin 5'-phosphate + GMP + H(+)
- CobT, NaMN:DMB phosphoribosyltransferase (COG2038; EC 2.4.2.21): APE_RS06800 (WP_010866747.1, 360 aa)
  5,6-dimethylbenzimidazole + nicotinate beta-D-ribonucleotide = alpha-ribazole 5'-phosphate + nicotinate + H(+)
- CbiZ, Adenosylcobinamide hydrolase (COG1865; EC 3.5.1.90): APE_RS06805 (WP_148679121.1, 361 aa)
  adenosylcob(III)inamide + H2O = (R)-1-aminopropan-2-ol + adenosylcob(III)yrate
Not found in this genome: CobF (COG2243), CobJ (COG1010), CobM (COG2875), CobK (COG2099), CobL (COG2241), CobL (COG2242), CobH (COG2082), CobB (COG1797), CobN (COG1429), CobT2 (COG4547), BtuR (COG2109), CobQ (COG1492), CobU (COG2087), CbiK (COG4822), SirB (COG2138), CbiG (COG2073), CbiD (COG1903)

Pathway or system: Cobalamine/B12 biosynthesis.
